One subsystem of EMBL GEMs Desulfoplanes formicivorans Pf12B, a genome-scale metabolic model of Desulfoplanes formicivorans Pf12B: 35 reactions and 9 genes.
The model file names no subsystems; reactions are grouped by the subsystem or pathway that their identifiers have in BiGG, VMH, KEGG or MetaCyc, so a group may be only a fragment of its pathway.

reaction | equation | compartment | EC | gene rule | PMID
Acyl-CoA dehydrogenase (octanoyl-CoA) | FAD + Octanoyl-CoA (n-C8:0CoA) <=> FADH2 + Trans-Oct-2-enoyl-CoA | cytosol | 1.3.99.3 | - | -
3-hydroxyacyl-CoA dehydratase (3-hydroxyoctanoyl-CoA) | (S)-3-Hydroxyoctanoyl-CoA <=> H2O + Trans-Oct-2-enoyl-CoA | cytosol | 4.2.1.74 | WP_083254700.1 | -
Acyl-CoA dehydrogenase (decanoyl-CoA) | Decanoyl-CoA (n-C10:0CoA) + FAD <=> Trans-Dec-2-enoyl-CoA + FADH2 | cytosol | 1.3.99.3 | - | -
3-hydroxyacyl-CoA dehydratase (3-hydroxydecanoyl-CoA) | (S)-3-Hydroxydecanoyl-CoA <=> Trans-Dec-2-enoyl-CoA + H2O | cytosol | 4.2.1.74 | WP_083254700.1 | -
Acyl-CoA dehydrogenase (dodecanoyl-CoA) | Dodecanoyl-CoA (n-C12:0CoA) + FAD => Trans-Dodec-2-enoyl-CoA + FADH2 | cytosol | 1.3.99.3 | - | -
3-hydroxyacyl-CoA dehydratase (3-hydroxydodecanoyl-CoA) | (S)-3-Hydroxydodecanoyl-CoA <=> Trans-Dodec-2-enoyl-CoA + H2O | cytosol | 4.2.1.74 | WP_083254700.1 | -
Acyl-CoA dehydrogenase (octadecanoyl-CoA) | FAD + Stearoyl-CoA (n-C18:0CoA) <=> FADH2 + Trans-Octadec-2-enoyl-CoA | cytosol | - | - | -
3-cis-2-trans-enoyl-CoA isomerase | Octadecenoyl-CoA (n-C18:1CoA) <=> Trans-Octadec-2-enoyl-CoA | cytosol | 5.3.3.8 | WP_083254397.1 or WP_083254700.1 | -
3-hydroxyacyl-CoA dehydratase (3-hydroxyoctadecanoyl-CoA) | (S)-3-Hydroxyoctadecanoyl-CoA <=> H2O + Trans-Octadec-2-enoyl-CoA | cytosol | 4.2.1.134 | WP_083254700.1 | -
3-cis-2-trans-enoyl-CoA isomerase | Tetradecenoyl-CoA (n-C14:1CoA) <=> Trans-Tetradec-2-enoyl-CoA | cytosol | 5.3.3.8 | WP_083254397.1 or WP_083254700.1 | -
3-hydroxyacyl-CoA dehydratase (3-hydroxytetradecanoyl-CoA) | (S)-3-Hydroxytetradecanoyl-CoA <=> H2O + Trans-Tetradec-2-enoyl-CoA | cytosol | 4.2.1.74 | WP_083254700.1 | -
3-cis-2-trans-enoyl-CoA isomerase | Hexadecenoyl-CoA (n-C16:1CoA) <=> Trans-Hexadec-2-enoyl-CoA | cytosol | 5.3.3.8 | WP_083254397.1 or WP_083254700.1 | -
Acyl-CoA dehydrogenase (hexadecanoyl-CoA) | FAD + Palmitoyl-CoA (n-C16:0CoA) <=> FADH2 + Trans-Hexadec-2-enoyl-CoA | cytosol | 1.3.99.3 | - | -
3-hydroxyacyl-CoA dehydratase (3-hydroxyhexadecanoyl-CoA) | (S)-3-Hydroxyhexadecanoyl-CoA <=> H2O + Trans-Hexadec-2-enoyl-CoA | cytosol | 4.2.1.74 | WP_083254700.1 | -
3-hydroxyacyl-CoA dehydrogenase (3-oxooctanoyl-CoA) | (S)-3-Hydroxyoctanoyl-CoA + NAD+ => 3-Oxooctanoyl-CoA + H+ + NADH | cytosol | 1.1.1.35 | WP_083254397.1 or WP_083254700.1 | -
3-hydroxyacyl-CoA dehydrogenase (3-oxodecanoyl-CoA) | (S)-3-Hydroxydecanoyl-CoA + NAD+ => 3-Oxodecanoyl-CoA + H+ + NADH | cytosol | 1.1.1.35 | WP_083254397.1 or WP_083254700.1 | -
3-hydroxyacyl-CoA dehydrogenase (3-oxododecanoyl-CoA) | (S)-3-Hydroxydodecanoyl-CoA + NAD+ => 3-Oxododecanoyl-CoA + H+ + NADH | cytosol | 1.1.1.35 | WP_083254397.1 or WP_083254700.1 | -
3-hydroxyacyl-CoA dehydrogenase (3-oxotetradecanoyl-CoA) | (S)-3-Hydroxytetradecanoyl-CoA + NAD+ => 3-Oxotetradecanoyl-CoA + H+ + NADH | cytosol | 1.1.1.35 | WP_083254397.1 or WP_083254700.1 | -
3-hydroxyacyl-CoA dehydrogenase (3-oxohexadecanoyl-CoA) | (S)-3-Hydroxyhexadecanoyl-CoA + NAD+ => 3-Oxohexadecanoyl-CoA + H+ + NADH | cytosol | 1.1.1.35 | WP_083254397.1 or WP_083254700.1 | -
Acetyl-CoA C-acyltransferase (tetradecanoyl-CoA) (r) | Acetyl-CoA + Tetradecanoyl-CoA (n-C14:0CoA) <=> 3-Oxohexadecanoyl-CoA + CoA | cytosol | 2.3.1.9 | - | -
3-hydroxyacyl-CoA dehydrogenase (3-oxooctadecanoyl-CoA) | (S)-3-Hydroxyoctadecanoyl-CoA + NAD+ => 3-Oxooctadecanoyl-CoA + H+ + NADH | cytosol | 1.1.1.35 | WP_083254397.1 | -
Acetyl-CoA acyltransferase (hexadecanoyl-CoA), (r) | 3-Oxooctadecanoyl-CoA + CoA <=> Acetyl-CoA + Palmitoyl-CoA (n-C16:0CoA) | cytosol | - | - | -
Acetyl-CoA carboxylase | Acetyl-CoA + ATP + Bicarbonate => ADP + H+ + Malonyl-CoA + Phosphate | cytosol | 6.4.1.2 | - | -
Malonyl-CoA-ACP transacylase | Acyl carrier protein + Malonyl-CoA <=> CoA + Malonyl-[acyl-carrier protein] | cytosol | 2.3.1.86 | WP_069857206.1 or (WP_069857206.1 and WP_069857393.1) | -
Beta-ketoacyl-ACP synthase | Acetyl-ACP + H+ + Malonyl-[acyl-carrier protein] => Acyl carrier protein + Acetoacetyl-ACP + CO2 | cytosol | 2.3.1.86 | WP_069857392.1 or WP_069857395.1 or WP_069859610.1 or (WP_069857392.1 and WP_069859610.1) | -
Acetyl-CoA ACP transacylase | Acyl carrier protein + Acetyl-CoA <=> Acetyl-ACP + CoA | cytosol | 2.3.1.86 | WP_069857392.1 or WP_069857395.1 or WP_069859610.1 or (WP_069857393.1 and WP_069857395.1) | -
Beta-ketoacyl-ACP synthase (2) | Acetyl-CoA + H+ + Malonyl-[acyl-carrier protein] => Acetoacetyl-ACP + CO2 + CoA | cytosol | 2.3.1.180 | WP_069857392.1 or WP_069857395.1 or WP_069859610.1 or (WP_069857392.1 and WP_069859610.1) | -
3-hydroxy-myristoyl-ACP synthesis | Dodecanoyl-ACP (n-C12:0ACP) + 2 H+ + Malonyl-[acyl-carrier protein] + NADPH => (R)-3-Hydroxytetradecanoyl-[acyl-carrier protein] + Acyl carrier protein + CO2 + NADP+ | cytosol | - | (WP_069857392.1 and WP_069859609.1) or (WP_069857392.1 and WP_069857394.1 and WP_069859610.1) | -
Malonyl-ACP decarboxylase | H+ + Malonyl-[acyl-carrier protein] => Acetyl-ACP + CO2 | cytosol | 4.1.1.87 | WP_069857392.1 or WP_069857395.1 or WP_069859610.1 | -
3-hydroxyacyl-CoA dehydratase (3-hydroxybutanoyl-CoA) | (S)-3-Hydroxybutanoyl-CoA <=> Crotonoyl-CoA + H2O | cytosol | 4.2.1.55 | WP_083254700.1 | -
3-hydroxyacyl-CoA dehydratase (3-hydroxyhexanoyl-CoA) | (S)-3-Hydroxyhexanoyl-CoA <=> H2O + Trans-Hex-2-enoyl-CoA | cytosol | 4.2.1.74 | WP_083254700.1 | -
3-hydroxyacyl-CoA dehydrogenase (acetoacetyl-CoA) | Acetoacetyl-CoA + H+ + NADH <=> (S)-3-Hydroxybutanoyl-CoA + NAD+ | cytosol | 1.1.1.35 | - | -
3-hydroxyacyl-CoA dehydrogenase (acetoacetyl-CoA) | (S)-3-Hydroxybutanoyl-CoA + NAD+ => Acetoacetyl-CoA + H+ + NADH | cytosol | 1.1.1.35 | WP_083254397.1 or WP_083254700.1 | -
3-hydroxyacyl-CoA dehydrogenase (3-oxohexanoyl-CoA) | 3-Oxohexanoyl-CoA + H+ + NADH <=> (S)-3-Hydroxyhexanoyl-CoA + NAD+ | cytosol | 1.1.1.35 | - | -
3-hydroxyacyl-CoA dehydrogenase (3-oxohexanoyl-CoA) | (S)-3-Hydroxyhexanoyl-CoA + NAD+ => 3-Oxohexanoyl-CoA + H+ + NADH | cytosol | 1.1.1.35 | WP_083254397.1 or WP_083254700.1 | -

Genes: WP_069857392.1, WP_069857395.1, WP_069859610.1, WP_069857393.1, WP_083254397.1, WP_083254700.1, WP_069859609.1, WP_069857394.1, WP_069857206.1

Subsystem: Membrane Lipid Metabolism